Path2Models BMID000000141315: Glyoxylate and dicarboxylate metabolism
Organism: Trichomonas vaginalis G3
8 reactions and 14 genes.
The model assigns no subsystems; reactions are grouped by the KEGG pathway of their KEGG reaction, so a group may be only a fragment of its pathway. Arrows are two-way because the pipeline did not curate directions.

- CoA + acetoacetyl-CoA(4-) <-> 2 acetyl-CoA(4-) in the intracellular. Acetyl-CoA:acetyl-CoA C-acetyltransferase (EC 2.3.1.16, 2.3.1.9), encoded by TVAG_258280.
- H(+) + L-glutamine zwitterion + ADP + phosphate <-> NH4(+) + ATP + L-glutamate in the intracellular. L-Glutamate:ammonia ligase (ADP-forming) (EC 6.3.1.2), encoded by TVAG_415140 or TVAG_134820.
- glycine + (6S)-5,6,7,8-tetrahydrofolate + NAD(+) <-> NADH(2-) + CO(2) + NH4(+) + (6R)-5,10-methylenetetrahydrofolate in the intracellular. glycine synthase (EC 1.4.4.2, 1.8.1.4, 2.1.2.10), encoded by TVAG_177600.
- (6R)-5,10-methylenetetrahydrofolate + H2O + glycine <-> L-serine + (6S)-5,6,7,8-tetrahydrofolate in the intracellular. 5,10-Methylenetetrahydrofolate:glycine hydroxymethyltransferase (EC 2.1.2.1), encoded by TVAG_109540.
- L-serine + glyoxylate <-> glycine + 3-hydroxypyruvate in the intracellular. L-Serine:glyoxylate aminotransferase (EC 2.6.1.45), encoded by TVAG_109540.
- H(+) + NADH(2-) + oxaloacetate <-> NAD(+) + (S)-malate in the intracellular. (S)-malate:NAD+ oxidoreductase (EC 1.1.1.299, 1.1.1.37, 1.1.1.38), encoded by TVAG_171090 or TVAG_171100 or TVAG_193000 or TVAG_204360 or TVAG_354940 or TVAG_381310 or TVAG_534540.
- (R)-methylmalonyl-CoA(5-) <-> (S)-methylmalonyl-CoA(5-) in the intracellular. Methylmalonyl-CoA epimerase (EC 5.1.99.1), encoded by TVAG_083440 or TVAG_097630.
- (2S)-ethylmalonyl-CoA <-> (S)-ethylmalonyl-CoA in the intracellular. (2S)-ethylmalonyl-CoA epimerase (EC 5.1.99.1), encoded by TVAG_083440 or TVAG_097630.